Lipopolysaccharide biosynthesis in Pseudaminobacter soli (ex Li et al. 2025)

Class: Bacterial outer membrane biogenesis. Proteins placed by automatic annotation (unreviewed entries).

Member: 3-deoxy-8-phosphooctulonate synthase (EC 2.5.1.55). Genes: kdsA (C7I85_16395, A0A2P7SBM2)
  D-arabinose 5-phosphate + phosphoenolpyruvate + H2O = 3-deoxy-alpha-D-manno-2-octulosonate-8-phosphate + phosphate [RHEA:14053]
